Protein biosynthesis > ribosome biogenesis > rRNA biosynthesis > post-transcriptional rRNA modification > pseudouridylation > H/ACA small nucleolar ribonucleoprotein (snoRNP) rRNA pseudouridylation complex > pseudouridine synthase component Nap57/CBF5
Solanum tuberosum, MapMan bin assignment (PLAZA 5.0)

Identifier: 17.1.1.2.2.1.1
Parent bin: Protein biosynthesis > ribosome biogenesis > rRNA biosynthesis > post-transcriptional rRNA modification > pseudouridylation > H/ACA small nucleolar ribonucleoprotein (snoRNP) rRNA pseudouridylation complex

Genes assigned to this bin (1):
- LOC102596957 (H/ACA ribonucleoprotein complex subunit 4)
